A KEGG organism pathway
Organism: Shewanella acanthi (Prokaryotes > Bacteria > other Gammaproteobacteria > Shewanella)
Derived from the reference map by orthology, which does not show that the pathway is active here.
Only part of this genome's gene assignments is listed here.

Reaction sequence 1
1) Pantothenate => D-4'-Phosphopantothenate. ATP + Pantothenate <=> ADP + D-4'-Phosphopantothenate (R03018, EC 2.7.1.33). Catalysed by type I pantothenate kinase: coaA (K0H61_00670).
2) D-4'-Phosphopantothenate => (R)-4'-Phosphopantothenoyl-L-cysteine. CTP + D-4'-Phosphopantothenate + L-Cysteine <=> CMP + Diphosphate + (R)-4'-Phosphopantothenoyl-L-cysteine (R04231, EC 6.3.2.5). Catalysed by phosphopantothenoylcysteine decarboxylase / phosphopantothenate---cysteine ligase: coaBC (K0H61_15980).
3) (R)-4'-Phosphopantothenoyl-L-cysteine => Pantetheine 4'-phosphate. (R)-4'-Phosphopantothenoyl-L-cysteine <=> Pantetheine 4'-phosphate + CO2 (R03269, EC 4.1.1.36). Catalysed by phosphopantothenoylcysteine decarboxylase / phosphopantothenate---cysteine ligase: coaBC.
4) Pantetheine 4'-phosphate <=> Dephospho-CoA. ATP + Pantetheine 4'-phosphate <=> Diphosphate + Dephospho-CoA (R03035, EC 2.7.7.3). Catalysed by pantetheine-phosphate adenylyltransferase: coaD (K0H61_17175).
5) Dephospho-CoA => CoA. ATP + Dephospho-CoA <=> ADP + CoA (R00130, EC 2.7.1.24). Catalysed by dephospho-CoA kinase: coaE (K0H61_01575).

Further reactions
  3-Methyl-2-oxobutanoic acid => 2-Dehydropantoate. 5,10-Methylenetetrahydrofolate + 3-Methyl-2-oxobutanoic acid + H2O <=> Tetrahydrofolate + 2-Dehydropantoate (R01226, EC 2.1.2.11). Catalysed by 3-methyl-2-oxobutanoate hydroxymethyltransferase: panB (K0H61_14395).
  L-Aspartate => beta-Alanine. L-Aspartate <=> beta-Alanine + CO2 (R00489, EC 4.1.1.11). Catalysed by aspartate 1-decarboxylase: panP (K0H61_11415).
  (R)-Pantoate + beta-Alanine => Pantothenate. ATP + (R)-Pantoate + beta-Alanine <=> AMP + Diphosphate + Pantothenate (R02473, EC 6.3.2.1). Catalysed by pantoate--beta-alanine ligase: panC (K0H61_14400).
  Pantetheine 4'-phosphate <=> Dephospho-CoA. Dephospho-CoA + H2O <=> Pantetheine 4'-phosphate + AMP (R03036, EC 3.6.1.9). Catalysed by nucleoside triphosphate diphosphatase: mazG (K0H61_04685).
  CoA + Apo-[acyl-carrier protein] => Acyl-carrier protein + Adenosine 3',5'-bisphosphate. CoA + Apo-[acyl-carrier protein] <=> Adenosine 3',5'-bisphosphate + Acyl-carrier protein (R01625, EC 2.7.8.7, 2.7.8.-). Catalysed by holo-[acyl-carrier protein] synthase: acpS (K0H61_12710); 4'-phosphopantetheinyl transferase: K0H61_11955.
  Pyruvate => (S)-2-Acetolactate. (S)-2-Acetolactate + CO2 <=> 2 Pyruvate (R00226, EC 2.2.1.6). Catalysed by acetolactate synthase I/III small subunit: ilvN (K0H61_08170); acetolactate synthase II small subunit: ilvM (K0H61_01295).
  (S)-2-Acetolactate => (R)-2,3-Dihydroxy-3-methylbutanoate. (R)-2,3-Dihydroxy-3-methylbutanoate + NADP+ <=> (S)-2-Acetolactate + NADPH + H+ (R04439, EC 1.1.1.86). Catalysed by ketol-acid reductoisomerase: ilvC (K0H61_01285).
  (R)-2,3-Dihydroxy-3-methylbutanoate => 3-Methyl-2-oxobutanoic acid. (R)-2,3-Dihydroxy-3-methylbutanoate <=> 3-Methyl-2-oxobutanoic acid + H2O (R04441, EC 4.2.1.9). Catalysed by dihydroxy-acid dehydratase: ilvD (K0H61_01300).
  Pantetheine => Pantetheine 4'-phosphate. ATP + Pantetheine <=> ADP + Pantetheine 4'-phosphate (R02971, EC 2.7.1.33). Catalysed by type I pantothenate kinase: coaA.
  N-((R)-Pantothenoyl)-L-cysteine => (R)-4'-Phosphopantothenoyl-L-cysteine. ATP + N-((R)-Pantothenoyl)-L-cysteine <=> ADP + (R)-4'-Phosphopantothenoyl-L-cysteine (R04391, EC 2.7.1.33). Catalysed by type I pantothenate kinase: coaA.

This pathway is Pantothenate and CoA biosynthesis - Shewanella acanthi.
KEGG pathway sach00770
Class: Metabolism > Metabolism of cofactors and vitamins

Modules complete in this genome
  Valine/isoleucine biosynthesis, pyruvate => valine / 2-oxobutanoate => isoleucine (M00019)
  Coenzyme A biosynthesis, pantothenate => CoA (M00120)
